L-leucine biosynthesis in Rhododendron simsii

Class: Amino-acid biosynthesis. Proteins placed by automatic annotation (unreviewed entries).

Sub-pathway: L-leucine from 3-methyl-2-oxobutanoate
Step 1 of 4: 2-isopropylmalate synthase (EC 2.3.3.13). Genes: RHSIM_Rhsim04G0176700 (A0A834HE11), RHSIM_Rhsim04G0176800 (A0A834LQD5)
  3-methyl-2-oxobutanoate + acetyl-CoA + H2O = (2S)-2-isopropylmalate + CoA + H(+) [RHEA:21524]
Step 3 of 4: 3-isopropylmalate dehydrogenase (EC 1.1.1.85). Genes: RHSIM_Rhsim08G0209300 (A0A834GHS7)
  (2R,3S)-3-isopropylmalate + NAD(+) = 4-methyl-2-oxopentanoate + CO2 + NADH [RHEA:32271]

Not placed at a step:
Other members. Genes: RHSIM_Rhsim04G0171200 (A0A834H7R2)
